Selenocysteinyl-tRNA(Sec) biosynthesis in Magnetospirillum aberrantis SpK

Class: Aminoacyl-tRNA biosynthesis. Proteins placed by automatic annotation (unreviewed entries).

Sub-pathway: L-seryl-tRNA(Sec) from L-serine and tRNA(Sec)
Step 1 of 1: serine--tRNA ligase (EC 6.1.1.11). Genes: serS (G4223_07495, A0A7C9UYN1)
  tRNA(Sec) + L-serine + ATP = L-seryl-tRNA(Sec) + AMP + diphosphate + H(+) [RHEA:42580]
  tRNA(Ser) + L-serine + ATP = L-seryl-tRNA(Ser) + AMP + diphosphate + H(+) [RHEA:12292]
